Organism: Pelodictyon phaeoclathratiforme BU-1. Proteins placed by automatic annotation (unreviewed entries).

Member: tRNA (guanine(46)-N(7))-methyltransferase (EC 2.1.1.33). Genes: trmB (Ppha_1261, B4SH59)
  guanosine(46) in tRNA + S-adenosyl-L-methionine = N(7)-methylguanosine(46) in tRNA + S-adenosyl-L-homocysteine [RHEA:42708]

Pathway: N(7)-methylguanine-tRNA biosynthesis (trna modification) in Pelodictyon phaeoclathratiforme BU-1.
